# LGALS1
Organism: Homo sapiens
Evidence: text mining, prediction, high-throughput screens or automatic expansion of pathway diagrams; not curated as such by hand
Identifier: P09382
Protein name: Galectin-1

Text-mined or predicted regulation:
TBP (TATA-box-binding protein) induces transcription of LGALS1 [ExTRI; PMID 11485989, 12612066, 16977311, 17620414, 17919657]
SP1 (Transcription factor Sp1) induces transcription of LGALS1 [ExTRI, GEREDB; PMID 10760565, 16105842, 9931450]
ARNT (Aryl hydrocarbon receptor nuclear translocator) represses transcription of LGALS1 [GEREDB; PMID 20525878]
FOSB (Protein FosB) induces transcription of LGALS1 [GEREDB; PMID 15861185]
ID2 (DNA-binding protein inhibitor ID-2) induces transcription of LGALS1 [ExTRI; PMID 22899583]
JDP2 (Jun dimerization protein 2) induces transcription of LGALS1 [ExTRI; PMID 10085088]
NFKB1 (Nuclear factor NF-kappa-B p105 subunit) induces transcription of LGALS1 [IntAct, DoRothEA confidence D; PMID 21689853]
NRG1 (Pro-neuregulin-1, membrane-bound isoform) induces transcription of LGALS1 [ExTRI; PMID 24025681]
SMARCA1 (SWI/SNF-related matrix-associated actin-dependent regulator of chromatin subfamily A member 1) induces transcription of LGALS1 [ExTRI; PMID 9094714]
TP53 (Cellular tumor antigen p53) induces transcription of LGALS1 [ExTRI; PMID 11313981]
TP63 (Tumor protein 63) induces transcription of LGALS1 [ExTRI; PMID 8811088]
Transcription factors without a cited paper, each regulates transcription of LGALS1: CTCF, EGR1, ETS1, FOS, HNF4A, TFAP2C, ZNF263 [PAZAR, DoRothEA confidence D]; E2F7 [JASPAR, ReMap, DoRothEA confidence C]; MYC [RegNetwork, TRED, DoRothEA confidence D]; RELB, ZNF318 [ReMap, DoRothEA confidence D]